# Biosynthesis of unsaturated fatty acids - Methylomarinovum caldicuralii
KEGG pathway mcau01040
Organism: Methylomarinovum caldicuralii (Prokaryotes > Bacteria > other Gammaproteobacteria > Methylomarinovum)
The steps and any description are KEGG's general ones. This genome's genes are matched to them by orthology.
Class: Metabolism > Lipid metabolism

## Reactions
  Palmitoyl-CoA => Hexadecanoic acid. Palmitoyl-CoA + H2O <=> CoA + Hexadecanoic acid (R01274, EC 3.1.2.2, 3.1.2.-). Catalysed by acyl-CoA thioesterase I: MIT9_P2466.
  Stearoyl-CoA => Oleoyl-CoA. Stearoyl-CoA + 2 Ferrocytochrome b5 + Oxygen + 2 H+ <=> Oleoyl-CoA + 2 Ferricytochrome b5 + 2 H2O (R02222, EC 1.14.19.1). Catalysed by stearoyl-CoA desaturase (Delta-9 desaturase): MIT9_P0373.
  Palmitoyl-CoA => Palmitoleoyl-CoA. Palmitoyl-CoA + 2 Ferrocytochrome b5 + Oxygen + 2 H+ <=> Palmitoleoyl-CoA + 2 Ferricytochrome b5 + 2 H2O (R12173, EC 1.14.19.1). Catalysed by stearoyl-CoA desaturase (Delta-9 desaturase): MIT9_P0373.
